Fatty acid biosynthesis in Stieleria varia

Class: Lipid metabolism. Proteins placed by automatic annotation (unreviewed entries).

Member: beta-ketoacyl-[acyl-carrier-protein] synthase III (EC 2.3.1.180). Genes: fabH_2 (Pla52n_63300, A0A5C5ZWQ3)
  malonyl-[ACP] + acetyl-CoA + H(+) = 3-oxobutanoyl-[ACP] + CO2 + CoA [RHEA:12080]
Member: 3-oxoacyl-[acyl-carrier-protein] reductase (EC 1.1.1.100). Genes: fabG_8 (Pla52n_61140, A0A5C5ZZM0)
  a (3R)-hydroxyacyl-[ACP] + NADP(+) = a 3-oxoacyl-[ACP] + NADPH + H(+) [RHEA:17397]
Member: beta-ketoacyl-[acyl-carrier-protein] synthase I (EC 2.3.1.41); beta-ketoacyl-[acyl-carrier-protein] synthase II (EC 2.3.1.179). Genes: fabF_5 (Pla52n_67760, A0A5C5ZR10), fabF_1 (Pla52n_27740, A0A5C6AZ79)
  a fatty acyl-[ACP] + malonyl-[ACP] + H(+) = a 3-oxoacyl-[ACP] + holo-[ACP] + CO2 [RHEA:22836]
  (9Z)-hexadecenoyl-[ACP] + malonyl-[ACP] + H(+) = 3-oxo-(11Z)-octadecenoyl-[ACP] + holo-[ACP] + CO2 [RHEA:55040]
Other members. Genes: acpP_3 (Pla52n_67750, A0A5C5ZRF3), accB (Pla52n_35150, A0A5C6AR80), acpP_1 (Pla52n_27720, A0A5C6AZW4)
